NAD(+) biosynthesis in Salinibacterium xinjiangense

Class: Cofactor biosynthesis. Proteins placed by automatic annotation (unreviewed entries).

Sub-pathway: iminoaspartate from L-aspartate (oxidase route)
Step 1 of 1: L-aspartate oxidase (EC 1.4.3.16). Genes: SAMN06296378_1699 (A0A2C8ZMS2)
  L-aspartate + O2 = iminosuccinate + H2O2 [RHEA:25876]

Sub-pathway: nicotinate D-ribonucleotide from nicotinate
Step 1 of 1: nicotinate phosphoribosyltransferase (EC 6.3.4.21). Genes: SAMN06296378_1431 (A0A2C8ZJ02)
  5-phospho-alpha-D-ribose 1-diphosphate + nicotinate + ATP + H2O = nicotinate beta-D-ribonucleotide + ADP + phosphate + diphosphate [RHEA:36163]

Sub-pathway: quinolinate from L-kynurenine
Step 2 of 3: kynureninase (EC 3.7.1.3). Genes: SAMN06296378_0861 (A0A2C8Z5M2)
  3-hydroxy-L-kynurenine + H2O = 3-hydroxyanthranilate + L-alanine + H(+) [RHEA:25143]
  L-kynurenine + H2O = anthranilate + L-alanine + H(+) [RHEA:16813]

Sub-pathway: quinolinate from iminoaspartate
Step 1 of 1: quinolinate synthase (EC 2.5.1.72). Genes: nadA (SAMN06296378_1698, A0A2C8ZMH8)
  iminosuccinate + dihydroxyacetone phosphate = quinolinate + phosphate + 2 H2O + H(+) [RHEA:25888]

Sub-pathway: nicotinate D-ribonucleotide from quinolinate
Step 1 of 1: nicotinate-nucleotide diphosphorylase (carboxylating) (EC 2.4.2.19). Genes: SAMN06296378_1700 (A0A2C8ZMI7)
  nicotinate beta-D-ribonucleotide + CO2 + diphosphate = quinolinate + 5-phospho-alpha-D-ribose 1-diphosphate + 2 H(+) [RHEA:12733]

Sub-pathway: deamido-NAD(+) from nicotinate D-ribonucleotide
Step 1 of 1: nicotinate-nucleotide adenylyltransferase (EC 2.7.7.18). Genes: nadD (SAMN06296378_1603, A0A2C8ZLB1)
  nicotinate beta-D-ribonucleotide + ATP + H(+) = deamido-NAD(+) + diphosphate [RHEA:22860]

Sub-pathway: NAD(+) from deamido-NAD(+) (ammonia route)
Step 1 of 1: NAD(+) synthase (EC 6.3.1.5). Genes: nadE (SAMN06296378_1414, A0A2C8ZIG9)
  deamido-NAD(+) + NH4(+) + ATP = AMP + diphosphate + NAD(+) + H(+) [RHEA:21188]
